UDP-N-acetyl-alpha-D-glucosamine biosynthesis in Neoroseomonas marina

Class: Nucleotide-sugar biosynthesis. Proteins placed by automatic annotation (unreviewed entries).

Sub-pathway: UDP-N-acetyl-alpha-D-glucosamine from N-acetyl-alpha-D-glucosamine 1-phosphate
Step 1 of 1: UDP-N-acetylglucosamine diphosphorylase (EC 2.7.7.23); glucosamine-1-phosphate N-acetyltransferase (EC 2.3.1.157). Genes: glmU (GWK16_20365, A0A848EHZ6)
  N-acetyl-alpha-D-glucosamine 1-phosphate + UTP + H(+) = UDP-N-acetyl-alpha-D-glucosamine + diphosphate [RHEA:13509]
  alpha-D-glucosamine 1-phosphate + acetyl-CoA = N-acetyl-alpha-D-glucosamine 1-phosphate + CoA + H(+) [RHEA:13725]
